# WNT3
Organism: Pan troglodytes

Receptors in cell-cell communication lists:
FZD1: listed by ConnectomeDB2025; inferred from the human pair; PMID 10557084, 28733458
FZD10: listed by ConnectomeDB2025; inferred from the human pair; PMID 28733458
FZD2: listed by ConnectomeDB2025; inferred from the human pair; PMID 28733458
FZD4: listed by ConnectomeDB2025; inferred from the human pair; PMID 28733458
FZD5: listed by ConnectomeDB2025; inferred from the human pair; PMID 28733458
FZD7: listed by ConnectomeDB2025; inferred from the human pair; PMID 18313787, 25892522, 28733458
FZD8: listed by ConnectomeDB2025; inferred from the human pair; PMID 18528331
LRP5: listed by ConnectomeDB2025; inferred from the human pair; PMID 33236989
LRP6: listed by ConnectomeDB2025; inferred from the human pair; PMID 18528331, 20713706, 33545636
ROR2: listed by ConnectomeDB2025; inferred from the human pair; PMID 15388793
RYK: listed by ConnectomeDB2025; inferred from the human pair; PMID 16280981